Pathway: Two-component system - Pseudoxanthomonas daejeonensis
KEGG pathway pdd02020
Organism: Pseudoxanthomonas daejeonensis (Prokaryotes > Bacteria > other Gammaproteobacteria > Pseudoxanthomonas)
Genes are placed on KEGG's reference pathway by orthology. The organism may not use every step.
Only part of this genome's gene assignments is listed here.
Class: Environmental Information Processing > Signal transduction

## Interactions and regulation (reference wiring, genes placed by orthology)
* Orthophosphate is linked to phoR (relation type not given).
* phoR activates phoB by phosphorylation.
* phoB induces expression of MNQ95_05900 [ALP]/MNQ95_10770 [ALP].
* Magnesium cation is linked to MNQ95_09290 [phoQ] (relation type not given).
* Polymyxin B is linked to MNQ95_09290 [phoQ] (relation type not given).
* creC activates creB by phosphorylation.
* Potassium cation activates MNQ95_01090 [kdpD].
* MNQ95_08730 [desK] activates MNQ95_08735 [desR] by phosphorylation.
* glnD activates MNQ95_06080 [glnB].
* MNQ95_06080 [glnB] activates MNQ95_06065 [glnL].
* MNQ95_06065 [glnL] activates ntrC by phosphorylation.
* ntrC induces expression of glnA/MNQ95_01475 [glnA]/MNQ95_01485 [glnA].
* Nitrogen is linked to MNQ95_06065 [glnL] (relation type not given).
* MNQ95_10485 [chpA] activates pilG and pilH by phosphorylation.
* MNQ95_14140 [cheA]/MNQ95_14780 [cheA] activates MNQ95_14825 [cheB] by phosphorylation.
* Oxygen is linked to MNQ95_09260 [fixL] (relation type not given).
* cis-11-Methyl-2-dodecenoic acid/12-Methyltetradecanoic acid is linked to MNQ95_13455 [rpfC] (relation type not given).

## Genes
* ccoN (MNQ95_04680): cytochrome-c oxidase, cbb3-type subunit I [K00404; EC 7.1.1.9]
* ccoO (MNQ95_04685): cytochrome c oxidase cbb3-type subunit II [K00405]
* ccoP (MNQ95_04695): cytochrome c oxidase cbb3-type subunit III [K00406]
* MNQ95_04690: cytochrome c oxidase cbb3-type subunit IV [K00407]
* petA (MNQ95_11060): ubiquinol-cytochrome c reductase iron-sulfur subunit [K00411; EC 7.1.1.8]
* MNQ95_14815: chemotaxis protein CheR [K00575; EC 2.1.1.80]
* MNQ95_06045: acetyl-CoA C-acetyltransferase [K00626; EC 2.3.1.9]
* MNQ95_13835: acetyl-CoA C-acyltransferase [K00626; EC 2.3.1.9]
* glnD (MNQ95_11395): [protein-PII] uridylyltransferase [K00990; EC 2.7.7.59]
* MNQ95_05900: alkaline phosphatase [K01077; EC 3.1.3.1]
* MNQ95_10770: alkaline phosphatase [K01077; EC 3.1.3.1]
* MNQ95_01125: glycoside hydrolase family 9 protein [K01179; EC 3.2.1.4]
* MNQ95_08545: glycoside hydrolase family 9 protein [K01179; EC 3.2.1.4]
* MNQ95_12515: glycoside hydrolase family 9 protein [K01179; EC 3.2.1.4]
* MNQ95_03375: beta-lactamase family protein [K01467; EC 3.5.2.6]
* kdpA (MNQ95_01105): potassium-transporting ATPase potassium-binding subunit [K01546]
* kdpB (MNQ95_01100): potassium-transporting ATPase subunit KdpB [K01547; EC 7.2.2.6]
* kdpC (MNQ95_01095): potassium-transporting ATPase KdpC subunit [K01548]
* MNQ95_01475: glutamine synthetase family protein [K01915; EC 6.3.1.2]
* MNQ95_01485: glutamine synthetase family protein [K01915; EC 6.3.1.2]
* glnA (MNQ95_06085): type I glutamate--ammonia ligase [K01915; EC 6.3.1.2]
* pstS (MNQ95_11530): phosphate transport system substrate-binding protein [K02040]
* pstS (MNQ95_11535): phosphate transport system substrate-binding protein [K02040]
* MNQ95_05445: COX15/CtaA family protein [K02259; EC 1.17.99.9]
* dnaA (MNQ95_06630): chromosomal replication initiator protein [K02313]
* flgM (MNQ95_14410): negative regulator of flagellin synthesis FlgM [K02398]
* motA (MNQ95_14585): flagellar motor stator protein MotA [K02556]
* pilG (MNQ95_10465): twitching motility two-component system response regulator PilG [K02657]
* pilH (MNQ95_13005): twitching motility response regulator PilH [K02658]
* MNQ95_03180: ATP-binding protein [K02668; EC 2.7.13.3]
* MNQ95_14140: chemotaxis protein CheA [K03407; EC 2.7.13.3]
* MNQ95_14780: chemotaxis protein CheA [K03407; EC 2.7.13.3]
* MNQ95_14825: chemotaxis response regulator protein-glutamate methylesterase [K03412; EC 3.1.1.61, 3.5.1.44]
* csrA (MNQ95_11820): carbon storage regulator [K03563]
* MNQ95_06080: P-II family nitrogen regulator [K04751]
* MNQ95_00880: DegQ family serine endoprotease [K04771; EC 3.4.21.107]
* MNQ95_08775: Do family serine endopeptidase [K04771; EC 3.4.21.107]
* MNQ95_10485: Hpt domain-containing protein [K06596]
* msrP (MNQ95_13345): methionine sulfoxide reductase catalytic subunit [K07147; EC 1.8.-.-]
* MNQ95_01685: D-alanyl-D-alanine carboxypeptidase family protein [K07260; EC 3.4.17.14]
* phoR (MNQ95_01355): phosphate regulon sensor histidine kinase PhoR [K07636; EC 2.7.13.3]
* MNQ95_09290: ATP-binding protein [K07637; EC 2.7.13.3]
* creC (MNQ95_00400): two-component system sensor histidine kinase CreC [K07641; EC 2.7.13.3]
* MNQ95_01090: sensor histidine kinase KdpD [K07646; EC 2.7.13.3]
* phoB (MNQ95_01350): two-component system, OmpR family, phosphate regulon response regulator PhoB [K07657]
* creB (MNQ95_00405): two-component system, OmpR family, catabolic regulation response regulator CreB [K07663]
* MNQ95_08735: response regulator transcription factor [K07693]
* MNQ95_06065: ATP-binding protein [K07708; EC 2.7.13.3]
* ntrC (MNQ95_06060): two-component system, NtrC family, nitrogen regulation response regulator GlnG [K07712]
* MNQ95_08730: sensor histidine kinase [K07778; EC 2.7.13.3]
* MNQ95_05145: histidine kinase [K08082; EC 2.7.13.3]
* MNQ95_09160: M15 family metallopeptidase [K08641; EC 3.4.13.22]
* MNQ95_06350: phosphatase PAP2 family protein [K09474; EC 3.1.3.2]
* MNQ95_06665: ATP-binding cassette domain-containing protein [K09697; EC 7.2.2.4]
* MNQ95_13455: ATP-binding protein [K10715; EC 2.7.13.3]
* crp (MNQ95_04765): CRP/FNR family transcriptional regulator, cyclic AMP receptor protein [K10914]
* MNQ95_09260: PAS domain S-box protein [K14986; EC 2.7.13.3]
* MNQ95_15605: ATP-binding protein [K15011; EC 2.7.13.3]
* msrQ (MNQ95_13340): methionine sulfoxide reductase heme-binding subunit [K17247]
* MNQ95_15495: low molecular weight phosphotyrosine protein phosphatase [K25307; EC 3.1.3.48]
